L-threonine degradation via oxydo-reductase pathway in Streptomyces finlayi

Class: Amino-acid degradation. Proteins placed by automatic annotation (unreviewed entries).

Sub-pathway: glycine from L-threonine
Step 1 of 2: L-threonine 3-dehydrogenase (EC 1.1.1.103). Genes: tdh (F0344_05205, A0A7G7BFG7)
  L-threonine + NAD(+) = (2S)-2-amino-3-oxobutanoate + NADH + H(+) [RHEA:13161]
Step 2 of 2: glycine C-acetyltransferase (EC 2.3.1.29). Genes: kbl (F0344_05200, A0A7G7BFG6)
  glycine + acetyl-CoA = (2S)-2-amino-3-oxobutanoate + CoA [RHEA:20736]
